Clusters of the STRING functional association network
Organism: Corchorus olitorius

7S RNA binding, and Signal recognition particle receptor complex: COLO4_37247, COLO4_35925, COLO4_30940, COLO4_29709, COLO4_08280, COLO4_23602, COLO4_20280, COLO4_18815, COLO4_16919, COLO4_12606, COLO4_12503
7S RNA binding: COLO4_37247, COLO4_30940, COLO4_29709, COLO4_08280, COLO4_23602
Formation of cytoplasmic translation initiation complex, and Recycling of eIF2:GDP: COLO4_37950, COLO4_36514, COLO4_36032, COLO4_35714, COLO4_35255, COLO4_34689, COLO4_34261, COLO4_34086, COLO4_34018, COLO4_33637, COLO4_33253, COLO4_31614, COLO4_31457, COLO4_30887, COLO4_30858, COLO4_30406, COLO4_29441, COLO4_27584, COLO4_27133, COLO4_26423, COLO4_26426, COLO4_26194, COLO4_25650, COLO4_25504, COLO4_23785, COLO4_22702, COLO4_21814, COLO4_21460, COLO4_21208, COLO4_21070, COLO4_20541, COLO4_18671, COLO4_18686, COLO4_18586, COLO4_18345, COLO4_17667, COLO4_16199, COLO4_15929, COLO4_13843, COLO4_13027, COLO4_12197, COLO4_11743, COLO4_11742, COLO4_09586, COLO4_09581, COLO4_09175, COLO4_08082, COLO4_03801, COLO4_02772
Formation of cytoplasmic translation initiation complex, and SUI1 domain: COLO4_37950, COLO4_36514, COLO4_35714, COLO4_35255, COLO4_34689, COLO4_34086, COLO4_34018, COLO4_31614, COLO4_31457, COLO4_30887, COLO4_30406, COLO4_29441, COLO4_27584, COLO4_27133, COLO4_26426, COLO4_26194, COLO4_25650, COLO4_25504, COLO4_21814, COLO4_21208, COLO4_21070, COLO4_20541, COLO4_18671, COLO4_18686, COLO4_18586, COLO4_18345, COLO4_17667, COLO4_11743, COLO4_11742, COLO4_09586, COLO4_09581, COLO4_09175, COLO4_08082, COLO4_03801, COLO4_02772
Formation of cytoplasmic translation initiation complex: COLO4_37950, COLO4_36514, COLO4_35714, COLO4_34689, COLO4_34086, COLO4_34018, COLO4_31614, COLO4_31457, COLO4_30887, COLO4_30406, COLO4_29441, COLO4_27584, COLO4_27133, COLO4_26194, COLO4_25650, COLO4_25504, COLO4_21814, COLO4_21208, COLO4_20541, COLO4_18671, COLO4_18686, COLO4_18586, COLO4_18345, COLO4_17667, COLO4_09586, COLO4_09581, COLO4_09175, COLO4_08082, COLO4_03801, COLO4_02772
Formation of cytoplasmic translation initiation complex: COLO4_37950, COLO4_36514, COLO4_35714, COLO4_34689, COLO4_34018, COLO4_31614, COLO4_31457, COLO4_30887, COLO4_30406, COLO4_29441, COLO4_27133, COLO4_26194, COLO4_25650, COLO4_25504, COLO4_21814, COLO4_21208, COLO4_20541, COLO4_18671, COLO4_18686, COLO4_18586, COLO4_18345, COLO4_09581, COLO4_08082, COLO4_02772
Eukaryotic 43S preinitiation complex: COLO4_37950, COLO4_36514, COLO4_35714, COLO4_34689, COLO4_31614, COLO4_31457, COLO4_30887, COLO4_30406, COLO4_29441, COLO4_25504, COLO4_21814, COLO4_21208, COLO4_18671, COLO4_18686, COLO4_18345, COLO4_02772
Eukaryotic 43S preinitiation complex: COLO4_36514, COLO4_31614, COLO4_31457, COLO4_30406, COLO4_29441, COLO4_25504, COLO4_21208, COLO4_18686, COLO4_18345, COLO4_02772
Eukaryotic 43S preinitiation complex: COLO4_31457, COLO4_29441, COLO4_21208, COLO4_18686, COLO4_02772
Mannan endo-1,4-beta-mannosidase-like, and Fructokinase activity: COLO4_34772, COLO4_30201, COLO4_26274, COLO4_17840, COLO4_16177, COLO4_04755
Eukaryotic 43S preinitiation complex: COLO4_34018, COLO4_25650, COLO4_20541, COLO4_18586, COLO4_08082
Eukaryotic 43S preinitiation complex: COLO4_34086, COLO4_27584, COLO4_17667, COLO4_09586, COLO4_03801
Recycling of eIF2:GDP: COLO4_36032, COLO4_34261, COLO4_33637, COLO4_33253, COLO4_30858, COLO4_23785, COLO4_22702, COLO4_21460, COLO4_16199, COLO4_15929, COLO4_13843, COLO4_13027, COLO4_12197
Eukaryotic translation initiation factor 2B complex: COLO4_36032, COLO4_33253, COLO4_30858, COLO4_22702, COLO4_15929
Recycling of eIF2:GDP: COLO4_23785, COLO4_21460, COLO4_16199, COLO4_13843, COLO4_13027
Mixed, incl. Elongation factor Tu C-terminal domain, and Elongation factor 1-gamma, plant: COLO4_33417, COLO4_33403, COLO4_32707, COLO4_30890, COLO4_28091, COLO4_27479, COLO4_20679, COLO4_19098, COLO4_17702, COLO4_17703, COLO4_13853, COLO4_10526, COLO4_08070, COLO4_03667, COLO4_03668, COLO4_02840, COLO4_00074
Mixed, incl. Elongation factor 1-gamma, plant, and Translationally controlled tumour protein: COLO4_33417, COLO4_33403, COLO4_32707, COLO4_28091, COLO4_27479, COLO4_19098, COLO4_17702, COLO4_17703, COLO4_13853, COLO4_10526
Elongation factor 1-gamma, plant, and Translationally controlled tumour protein: COLO4_32707, COLO4_19098, COLO4_17702, COLO4_17703, COLO4_13853
GDP binding, and ZC3H15/TMA46 family, C-terminal: COLO4_30771, COLO4_30606, COLO4_27101, COLO4_23774, COLO4_11007
Hypusine synthesis from eIF5A-lysine, and Exportin 4/7-like: COLO4_19342, COLO4_18804, COLO4_15478, COLO4_06480, COLO4_05596
Mixed, incl. Mitochondrial ribosome, and PEBP-like superfamily: COLO4_38606, COLO4_38537, COLO4_37317, COLO4_36891, COLO4_36108, COLO4_35270, COLO4_32916, COLO4_31624, COLO4_31620, COLO4_30729, COLO4_30394, COLO4_30392, COLO4_29943, COLO4_29765, COLO4_29735, COLO4_29287, COLO4_27184, COLO4_26655, COLO4_24762, COLO4_23958, COLO4_23877, COLO4_23349, COLO4_23144, COLO4_23030, COLO4_22041, COLO4_21840, COLO4_21733, COLO4_21292, COLO4_19899, COLO4_19527, COLO4_19238, COLO4_17070, COLO4_16140, COLO4_14281, COLO4_13522, COLO4_12970, COLO4_12474, COLO4_12008, COLO4_11171, COLO4_10294, COLO4_09965, COLO4_09701, COLO4_08185, COLO4_08187, COLO4_08144, COLO4_07824, COLO4_06718, COLO4_06007, COLO4_04384, COLO4_04155
Mixed, incl. Mitochondrial ribosome, and PEBP-like superfamily: COLO4_38606, COLO4_38537, COLO4_37317, COLO4_36891, COLO4_36108, COLO4_32916, COLO4_31624, COLO4_31620, COLO4_30729, COLO4_30394, COLO4_29943, COLO4_29765, COLO4_29735, COLO4_29287, COLO4_27184, COLO4_26655, COLO4_24762, COLO4_23958, COLO4_23877, COLO4_23349, COLO4_23144, COLO4_23030, COLO4_22041, COLO4_21840, COLO4_19899, COLO4_19527, COLO4_19238, COLO4_17070, COLO4_16140, COLO4_14281, COLO4_13522, COLO4_12970, COLO4_12474, COLO4_12008, COLO4_11171, COLO4_09965, COLO4_09701, COLO4_08185, COLO4_08187, COLO4_08144, COLO4_07824, COLO4_06718, COLO4_06007, COLO4_04384
Mixed, incl. Mitochondrial ribosome, and PEBP-like superfamily: COLO4_38606, COLO4_38537, COLO4_37317, COLO4_36891, COLO4_36108, COLO4_32916, COLO4_31624, COLO4_31620, COLO4_30729, COLO4_29943, COLO4_29765, COLO4_29287, COLO4_27184, COLO4_26655, COLO4_24762, COLO4_23877, COLO4_23349, COLO4_23030, COLO4_22041, COLO4_21840, COLO4_19899, COLO4_19527, COLO4_19238, COLO4_17070, COLO4_16140, COLO4_13522, COLO4_12970, COLO4_12474, COLO4_12008, COLO4_11171, COLO4_09965, COLO4_09701, COLO4_08185, COLO4_08187, COLO4_08144, COLO4_07824, COLO4_06718, COLO4_06007, COLO4_04384
Mixed, incl. Mitochondrial ribosome, and PEBP-like superfamily: COLO4_38606, COLO4_38537, COLO4_37317, COLO4_36891, COLO4_36108, COLO4_32916, COLO4_31624, COLO4_31620, COLO4_30729, COLO4_29943, COLO4_29287, COLO4_27184, COLO4_26655, COLO4_24762, COLO4_23877, COLO4_23349, COLO4_22041, COLO4_21840, COLO4_19899, COLO4_19238, COLO4_17070, COLO4_16140, COLO4_13522, COLO4_12970, COLO4_12474, COLO4_12008, COLO4_11171, COLO4_09965, COLO4_09701, COLO4_08185, COLO4_08144, COLO4_07824, COLO4_06718, COLO4_04384
Mixed, incl. Mitochondrial ribosome, and Ribonuclease III activity: COLO4_38606, COLO4_38537, COLO4_37317, COLO4_36891, COLO4_32916, COLO4_31620, COLO4_30729, COLO4_29943, COLO4_29287, COLO4_27184, COLO4_26655, COLO4_24762, COLO4_23877, COLO4_23349, COLO4_22041, COLO4_21840, COLO4_19238, COLO4_16140, COLO4_13522, COLO4_12970, COLO4_12008, COLO4_11171, COLO4_09965, COLO4_09701, COLO4_08185, COLO4_08144, COLO4_07824, COLO4_06718, COLO4_04384
Mixed, incl. Mitochondrial ribosome, and Nucleoside diphosphate kinase: COLO4_38606, COLO4_38537, COLO4_37317, COLO4_36891, COLO4_32916, COLO4_30729, COLO4_29943, COLO4_29287, COLO4_27184, COLO4_26655, COLO4_24762, COLO4_23877, COLO4_23349, COLO4_22041, COLO4_19238, COLO4_13522, COLO4_12970, COLO4_12008, COLO4_11171, COLO4_09965, COLO4_08144, COLO4_07824, COLO4_06718, COLO4_04384
Organellar large ribosomal subunit, and LYRM7, LYR domain: COLO4_38606, COLO4_38537, COLO4_36891, COLO4_32916, COLO4_29943, COLO4_29287, COLO4_24762, COLO4_23877, COLO4_23349, COLO4_19238, COLO4_13522, COLO4_12008, COLO4_09965, COLO4_08144, COLO4_07824
Organellar large ribosomal subunit, and Tim44-like domain: COLO4_38537, COLO4_32916, COLO4_29943, COLO4_29287, COLO4_24762, COLO4_23877, COLO4_19238, COLO4_13522, COLO4_12008, COLO4_09965
Organellar large ribosomal subunit: COLO4_29287, COLO4_24762, COLO4_19238, COLO4_12008, COLO4_09965
Mixed, incl. LYRM7, LYR domain, and Ribosomal protein L34: COLO4_38606, COLO4_36891, COLO4_23349, COLO4_08144, COLO4_07824
Mitochondrial small ribosomal subunit, and Ribosomal protein S14: COLO4_27184, COLO4_22041, COLO4_12970, COLO4_11171, COLO4_06718
Eukaryotic Translation Termination, and Peptide chain release factor class I: COLO4_30126, COLO4_25103, COLO4_25112, COLO4_17888, COLO4_16398, COLO4_13882, COLO4_12814, COLO4_10377, COLO4_08005, COLO4_05856, COLO4_05855
Eukaryotic Translation Termination: COLO4_17888, COLO4_16398, COLO4_13882, COLO4_10377, COLO4_05856
Mixed, incl. GTP1/OBG domain, and Strictosidine synthase: COLO4_27715, COLO4_26223, EFTS-2, COLO4_23462, COLO4_19167, COLO4_18081, COLO4_12118, COLO4_10614, COLO4_08655, COLO4_06399
Mixed, incl. GTP-binding protein Obg/CgtA, and Coenzyme Q-binding protein COQ10, START domain: COLO4_23462, COLO4_19167, COLO4_18081, COLO4_12118, COLO4_10614
Mixed, incl. Heat shock factor, and Lysin motif: COLO4_35147, COLO4_31485, COLO4_30022, COLO4_18219, COLO4_15766
Small-subunit processome, and Regulation of transcription by RNA polymerase I: COLO4_37813, COLO4_37741, COLO4_37344, COLO4_37042, COLO4_35975, COLO4_35734, COLO4_35271, COLO4_35076, COLO4_34912, COLO4_34694, COLO4_34519, COLO4_34310, COLO4_33741, COLO4_31795, COLO4_31341, COLO4_30832, COLO4_30069, COLO4_29434, COLO4_29256, COLO4_28493, COLO4_28302, COLO4_28022, COLO4_28077, COLO4_27840, COLO4_27729, COLO4_26906, COLO4_26825, COLO4_25826, COLO4_25421, COLO4_25342, COLO4_23901, COLO4_23336, COLO4_23301, COLO4_23128, COLO4_22854, COLO4_21835, COLO4_21291, COLO4_20215, COLO4_19838, COLO4_19752, COLO4_18917, COLO4_18208, COLO4_14499, COLO4_13726, COLO4_13628, COLO4_12890, COLO4_12887, COLO4_12127, COLO4_10987, COLO4_09146, COLO4_08906, COLO4_08386, COLO4_08387, COLO4_08045, COLO4_07527, COLO4_07227, COLO4_07176, COLO4_07074, COLO4_06361, COLO4_03675
Small-subunit processome, and Regulation of transcription by RNA polymerase I: COLO4_37813, COLO4_37741, COLO4_37344, COLO4_37042, COLO4_35975, COLO4_35271, COLO4_35076, COLO4_34912, COLO4_34694, COLO4_34519, COLO4_34310, COLO4_33741, COLO4_31795, COLO4_31341, COLO4_30069, COLO4_29434, COLO4_29256, COLO4_28493, COLO4_28022, COLO4_28077, COLO4_27840, COLO4_27729, COLO4_26906, COLO4_26825, COLO4_25826, COLO4_25421, COLO4_25342, COLO4_23901, COLO4_23336, COLO4_23301, COLO4_23128, COLO4_22854, COLO4_21835, COLO4_21291, COLO4_20215, COLO4_19838, COLO4_19752, COLO4_14499, COLO4_13628, COLO4_12890, COLO4_12887, COLO4_10987, COLO4_09146, COLO4_08906, COLO4_08386, COLO4_08387, COLO4_08045, COLO4_07527, COLO4_07227, COLO4_07176, COLO4_07074, COLO4_06361, COLO4_03675
Small-subunit processome, and Regulation of transcription by RNA polymerase I: COLO4_37813, COLO4_37741, COLO4_37344, COLO4_37042, COLO4_35271, COLO4_35076, COLO4_34912, COLO4_34694, COLO4_34519, COLO4_34310, COLO4_31795, COLO4_31341, COLO4_30069, COLO4_29434, COLO4_29256, COLO4_28493, COLO4_28022, COLO4_28077, COLO4_27840, COLO4_27729, COLO4_26906, COLO4_26825, COLO4_25826, COLO4_25421, COLO4_25342, COLO4_23901, COLO4_23336, COLO4_23301, COLO4_23128, COLO4_22854, COLO4_21291, COLO4_19838, COLO4_19752, COLO4_14499, COLO4_13628, COLO4_12890, COLO4_12887, COLO4_10987, COLO4_09146, COLO4_08906, COLO4_08386, COLO4_08045, COLO4_07527, COLO4_07227, COLO4_07176, COLO4_07074, COLO4_06361, COLO4_03675
Small-subunit processome, and Dip2/Utp12 Family: COLO4_37813, COLO4_37741, COLO4_37344, COLO4_37042, COLO4_35271, COLO4_35076, COLO4_34912, COLO4_34694, COLO4_34519, COLO4_34310, COLO4_31795, COLO4_31341, COLO4_30069, COLO4_29434, COLO4_29256, COLO4_28493, COLO4_28022, COLO4_28077, COLO4_27840, COLO4_27729, COLO4_26906, COLO4_26825, COLO4_25826, COLO4_25421, COLO4_23901, COLO4_23336, COLO4_23301, COLO4_23128, COLO4_22854, COLO4_21291, COLO4_19752, COLO4_14499, COLO4_13628, COLO4_12890, COLO4_12887, COLO4_10987, COLO4_09146, COLO4_08906, COLO4_08045, COLO4_07227, COLO4_07176, COLO4_07074, COLO4_06361
